Fatty acid beta-oxidation in Exilibacterium tricleocarpae

Class: Lipid metabolism. Proteins placed by automatic annotation (unreviewed entries).

Member: acetyl-CoA C-acyltransferase (EC 2.3.1.16). Genes: fadA (FKG94_12925, A0A545TNX0)
  an acyl-CoA + acetyl-CoA = a 3-oxoacyl-CoA + CoA [RHEA:21564]
Member: 3-hydroxyacyl-CoA dehydrogenase (EC 1.1.1.35). Genes: FKG94_23130 (A0A545SXK0), fadB (FKG94_17185, A0A545T880), fadB (FKG94_12920, A0A545TNX4), FKG94_04835 (A0A545U3D4), FKG94_00570 (A0A545U9D9)
  a (3S)-3-hydroxyacyl-CoA + NAD(+) = a 3-oxoacyl-CoA + NADH + H(+) [RHEA:22432]
Other members. Genes: FKG94_14205 (A0A545TLU9)
